LPS core biosynthesis in Geothermobacter ehrlichii

Class: Bacterial outer membrane biogenesis. Proteins placed by automatic annotation (unreviewed entries).

Member: D-glycero-beta-D-manno-heptose-7-phosphate kinase (EC 2.7.1.167); D-glycero-beta-D-manno-heptose 1-phosphate adenylyltransferase (EC 2.7.7.70). Genes: hldE (EDC39_101219, A0A5D3WR44)
  D-glycero-beta-D-manno-heptose 7-phosphate + ATP = D-glycero-beta-D-manno-heptose 1,7-bisphosphate + ADP + H(+) [RHEA:27473]
  D-glycero-beta-D-manno-heptose 1-phosphate + ATP + H(+) = ADP-D-glycero-beta-D-manno-heptose + diphosphate [RHEA:27465]
Member: lipid IVA 3-deoxy-D-manno-octulosonic acid transferase (EC 2.4.99.12). Genes: EDC39_101205 (A0A5D3WNE6)
  lipid IVA (E. coli) + CMP-3-deoxy-beta-D-manno-octulosonate = alpha-Kdo-(2->6)-lipid IVA (E. coli) + CMP + H(+) [RHEA:28066]
